Molybdopterin biosynthesis in Kibdelosporangium phytohabitans KLBMP1111

Genome GCF_001302585.1 (Actinomycetota); 10 of 12 orthologous groups present.

- ModA, ABC-type molybdate transport system, periplasmic component (COG0725): AOZ06_RS09985 (WP_236952166.1, 253 aa), AOZ06_RS41680 (WP_054294407.1, 221 aa)
- ModB, ABC-type molybdate transport system, permease component (COG4149): AOZ06_RS09980 (WP_054289174.1, 264 aa)
- MoaA, GTP 3',8-cyclase MoaA (COG2896; EC 4.1.99.22): AOZ06_RS10135 (WP_218921964.1, 343 aa)
- MoaC, Molybdenum cofactor biosynthesis enzyme MoaC (COG0315; EC 4.6.1.17): AOZ06_RS56100 (WP_054289199.1, 160 aa)
- MoaE, Molybdopterin synthase catalytic subunit MoaE (COG0314; EC 2.8.1.12): AOZ06_RS02925 (WP_054296383.1, 306 aa)
- MoaD, Molybdopterin synthase sulfur carrier subunit MoaD (COG1977; EC 2.8.1.12): AOZ06_RS02940 (WP_083472546.1, 90 aa), AOZ06_RS09765 (WP_054289141.1, 90 aa)
- MobA, Molybdopterin-guanine dinucleotide biosynthesis protein A (COG0746; EC 2.7.7.77): AOZ06_RS37415 (WP_218921844.1, 257 aa)
- ThiF, Molybdopterin biosynthesis adenylyltransferase (COG0476; EC 2.7.7.80): AOZ06_RS07100 (WP_054288698.1, 393 aa), AOZ06_RS08075 (WP_054288865.1, 333 aa), AOZ06_RS49995 (WP_054295810.1, 365 aa)
- MoeA, Molybdopterin Mo-transferase (COG0303; EC 2.10.1.1): AOZ06_RS02720 (WP_236952050.1, 406 aa), AOZ06_RS05560 (WP_054288438.1, 407 aa)
- MoaB, Molybdopterin adenylyltransferase MoaB/MogA (COG0521; EC 2.7.7.75): AOZ06_RS02925 (WP_054296383.1, 306 aa), AOZ06_RS05515 (WP_033383400.1, 166 aa)
Not found in this genome: ModC (COG4148), MobB (COG1763)
